# Predicted complex COPS2-COPS3-COPS6-COPS7A and others
Organism: Homo sapiens
Complex Portal accession: CPX-24937

Components:
1. COPS2 (COP9 signalosome complex subunit 2, UniProt P61201)
2. NEDD8 (Ubiquitin-like protein NEDD8, UniProt Q15843)
3. COPS6 (COP9 signalosome complex subunit 6, UniProt Q7L5N1)
4. COPS8 (COP9 signalosome complex subunit 8, UniProt Q99627)
5. KLHDC3 (Kelch domain-containing protein 3, UniProt Q9BQ90)
6. COPS7B (COP9 signalosome complex subunit 7b, UniProt Q9H9Q2)
7. COPS7A (COP9 signalosome complex subunit 7a, UniProt Q9UBW8)
8. COPS3 (COP9 signalosome complex subunit 3, UniProt Q9UNS2)

hu.MAP: huMAP3_05816.1
Evidence: machine learning method evidence used in automatic assertion (ECO:0008004)